Pathway: Taurine and hypotaurine metabolism - Aminipila terrae
KEGG pathway amic00430
Organism: Aminipila terrae (Prokaryotes > Bacteria > Clostridia > Aminipila)
Derived from the reference map by orthology, which does not show that the pathway is active here.
Class: Metabolism > Metabolism of other amino acids

[Phosphate acetyltransferase-acetate kinase pathway, acetyl-CoA => acetate (module M00579, complete in this genome)]
Step 1: Acetyl-CoA <=> Acetyl phosphate. Acetyl-CoA + Orthophosphate <=> CoA + Acetyl phosphate (R00230, EC 2.3.1.8). Catalysed by putative phosphotransacetylase: pduL (Ami3637_00885), pduL (Ami3637_01510), pduL (Ami3637_03385), pduL (Ami3637_05040), pduL (Ami3637_09585).
Step 2: Acetyl phosphate <=> Acetate. ATP + Acetate <=> ADP + Acetyl phosphate (R00315, EC 2.7.2.1). Catalysed by acetate kinase: Ami3637_16790.

[Further reactions]
  L-Alanine <=> Pyruvate. L-Alanine + NAD+ + H2O <=> Pyruvate + Ammonia + NADH + H+ (R00396, EC 1.4.1.1). Catalysed by alanine dehydrogenase: Ami3637_07675.

[Modules complete in this genome]
  Phosphate acetyltransferase-acetate kinase pathway, acetyl-CoA => acetate (M00579)
